Organism: Zobellella denitrificans. Proteins placed by automatic annotation (unreviewed entries).

Sub-pathway: L-histidine from 5-phospho-alpha-D-ribose 1-diphosphate
Step 1 of 9: ATP phosphoribosyltransferase (EC 2.4.2.17). Genes: hisG (AN401_09515, A0A291HPK4)
  1-(5-phospho-beta-D-ribosyl)-ATP + diphosphate = 5-phospho-alpha-D-ribose 1-diphosphate + ATP [RHEA:18473]
Step 3 of 9: phosphoribosyl-AMP cyclohydrolase (EC 3.5.4.19); phosphoribosyl-ATP diphosphatase (EC 3.6.1.31). Genes: hisI (AN401_09550, A0A291HPN1)
  1-(5-phospho-beta-D-ribosyl)-5'-AMP + H2O = 1-(5-phospho-beta-D-ribosyl)-5-[(5-phospho-beta-D-ribosylamino)methylideneamino]imidazole-4-carboxamide [RHEA:20049]
  1-(5-phospho-beta-D-ribosyl)-ATP + H2O = 1-(5-phospho-beta-D-ribosyl)-5'-AMP + diphosphate + H(+) [RHEA:22828]
Step 4 of 9: 1-(5-phosphoribosyl)-5-[(5-phosphoribosylamino)methylideneamino]imidazole-4-carboxamide isomerase (EC 5.3.1.16). Genes: hisA (AN401_09540, A0A231N4K4)
  1-(5-phospho-beta-D-ribosyl)-5-[(5-phospho-beta-D-ribosylamino)methylideneamino]imidazole-4-carboxamide = 5-[(5-phospho-1-deoxy-D-ribulos-1-ylimino)methylamino]-1-(5-phospho-beta-D-ribosyl)imidazole-4-carboxamide [RHEA:15469]
Step 5 of 9: imidazole glycerol-phosphate synthase (EC 4.3.2.10). Genes: hisF (AN401_09545, A0A231N3S9)
  5-[(5-phospho-1-deoxy-D-ribulos-1-ylimino)methylamino]-1-(5-phospho-beta-D-ribosyl)imidazole-4-carboxamide + L-glutamine = D-erythro-1-(imidazol-4-yl)glycerol 3-phosphate + 5-amino-1-(5-phospho-beta-D-ribosyl)imidazole-4-carboxamide + L-glutamate + H(+) [RHEA:24793]
Step 5 of 9: imidazole glycerol-phosphate synthase (EC 4.3.2.10); glutaminase (EC 3.5.1.2). Genes: hisH (AN401_09535, A0A231N2S9)
  5-[(5-phospho-1-deoxy-D-ribulos-1-ylimino)methylamino]-1-(5-phospho-beta-D-ribosyl)imidazole-4-carboxamide + L-glutamine = D-erythro-1-(imidazol-4-yl)glycerol 3-phosphate + 5-amino-1-(5-phospho-beta-D-ribosyl)imidazole-4-carboxamide + L-glutamate + H(+) [RHEA:24793]
  L-glutamine + H2O = L-glutamate + NH4(+) [RHEA:15889]
Step 6 of 9: imidazoleglycerol-phosphate dehydratase (EC 4.2.1.19); histidinol-phosphatase (EC 3.1.3.15). Genes: hisB (AN401_09530, A0A291HPJ7)
  D-erythro-1-(imidazol-4-yl)glycerol 3-phosphate = 3-(imidazol-4-yl)-2-oxopropyl phosphate + H2O [RHEA:11040]
  L-histidinol phosphate + H2O = L-histidinol + phosphate [RHEA:14465]
Step 7 of 9: histidinol-phosphate transaminase (EC 2.6.1.9). Genes: hisC (AN401_09525, A0A291HPJ4), hisC (AN401_11915, A0A291HQT0)
  L-histidinol phosphate + 2-oxoglutarate = 3-(imidazol-4-yl)-2-oxopropyl phosphate + L-glutamate [RHEA:23744]
Step 9 of 9: histidinol dehydrogenase (EC 1.1.1.23). Genes: hisD (AN401_09520, A0A231N3L3)
  L-histidinol + 2 NAD(+) + H2O = L-histidine + 2 NADH + 3 H(+) [RHEA:20641]

Pathway: L-histidine biosynthesis (amino-acid biosynthesis) in Zobellella denitrificans.
